Glutathione metabolism in Ustilago trichophora

Class: Sulfur metabolism. Proteins placed by automatic annotation (unreviewed entries).

Member: gamma-glutamyltransferase (EC 2.3.2.2); glutathione gamma-glutamate hydrolase (EC 3.4.19.13). Genes: UTRI_10564 (A0A5C3ECT5)
  an N-terminal (5-L-glutamyl)-[peptide] + an alpha-amino acid = 5-L-glutamyl amino acid + an N-terminal L-alpha-aminoacyl-[peptide] [RHEA:23904]
  glutathione + H2O = L-cysteinylglycine + L-glutamate [RHEA:28807]
  an S-substituted glutathione + H2O = an S-substituted L-cysteinylglycine + L-glutamate [RHEA:59468]
Member: glutathione gamma-glutamate hydrolase (EC 3.4.19.13); gamma-glutamyltransferase (EC 2.3.2.2). Genes: UTRI_02774_B (A0A5C3E3K5), UTRI_10564_B (A0A5C3E8W0)
  glutathione + H2O = L-cysteinylglycine + L-glutamate [RHEA:28807]
  an N-terminal (5-L-glutamyl)-[peptide] + an alpha-amino acid = 5-L-glutamyl amino acid + an N-terminal L-alpha-aminoacyl-[peptide] [RHEA:23904]
  an S-substituted glutathione + H2O = an S-substituted L-cysteinylglycine + L-glutamate [RHEA:59468]
Member: glutathione gamma-glutamate hydrolase (EC 3.4.19.13); gamma-glutamyltransferase (EC 2.3.2.2). Genes: UTRI_02774 (A0A5C3EQY6)
  an S-substituted glutathione + H2O = an S-substituted L-cysteinylglycine + L-glutamate [RHEA:59468]
  an N-terminal (5-L-glutamyl)-[peptide] + an alpha-amino acid = 5-L-glutamyl amino acid + an N-terminal L-alpha-aminoacyl-[peptide] [RHEA:23904]
  glutathione + H2O = L-cysteinylglycine + L-glutamate [RHEA:28807]
